Pathway: Tyrosine metabolism - Salegentibacter sp. T436
KEGG pathway salt00350
Organism: Salegentibacter sp. T436 (Prokaryotes > Bacteria > Bacteroidota > Salegentibacter)
Genes are placed on KEGG's reference pathway by orthology. The organism may not use every step.
Only part of this genome's gene assignments is listed here.
Class: Metabolism > Amino acid metabolism

[Tyrosine degradation, tyrosine => homogentisate (module M00044, partly present)]
1) L-Tyrosine <=> 3-(4-Hydroxyphenyl)pyruvate. L-Tyrosine + 2-Oxoglutarate <=> 3-(4-Hydroxyphenyl)pyruvate + L-Glutamate (R00734, EC 2.6.1.1, 2.6.1.9). Catalysed by aspartate aminotransferase: AO058_00120, AO058_09435; histidinol-phosphate aminotransferase: AO058_11875.
2) 3-(4-Hydroxyphenyl)pyruvate => Homogentisate. 3-(4-Hydroxyphenyl)pyruvate + Oxygen <=> Homogentisate + CO2 (R02521, EC 1.13.11.27). Catalysed by 4-hydroxyphenylpyruvate dioxygenase: AO058_03215.
3) Homogentisate => 4-Maleylacetoacetate. Homogentisate + Oxygen <=> 4-Maleylacetoacetate (R02519, EC 1.13.11.5). Catalysed by homogentisate 1,2-dioxygenase: AO058_03220.
4) 4-Maleylacetoacetate => 4-Fumarylacetoacetate. Reaction R03181.
5) 4-Fumarylacetoacetate => Acetoacetate + Fumarate. Acetoacetate + Fumarate <=> 4-Fumarylacetoacetate + H2O (R01364, EC 3.7.1.2). Catalysed by fumarylacetoacetase: AO058_15665.

[Further reactions]
Succinate semialdehyde => Succinate. Succinate semialdehyde + NAD+ + H2O <=> Succinate + NADH + H+ (R00713, EC 1.2.1.16). Catalysed by succinate-semialdehyde dehydrogenase / glutarate-semialdehyde dehydrogenase: AO058_09720, AO058_12495.
Succinate semialdehyde => Succinate. Succinate semialdehyde + NADP+ + H2O <=> Succinate + NADPH + H+ (R00714, EC 1.2.1.16, 1.2.1.79). Catalysed by succinate-semialdehyde dehydrogenase / glutarate-semialdehyde dehydrogenase: AO058_09720, AO058_12495.
